Dimethylallyl diphosphate biosynthesis in Gilliamella apicola

Class: Isoprenoid biosynthesis. Proteins placed by automatic annotation (unreviewed entries).

Sub-pathway: dimethylallyl diphosphate from (2E)-4-hydroxy-3-methylbutenyl diphosphate
Step 1 of 1: 4-hydroxy-3-methylbut-2-enyl diphosphate reductase (EC 1.17.7.4). Genes: ispH (DKK70_00300, A0A2V4E5N8)
  dimethylallyl diphosphate + 2 oxidized [2Fe-2S]-[ferredoxin] + H2O = (2E)-4-hydroxy-3-methylbut-2-enyl diphosphate + 2 reduced [2Fe-2S]-[ferredoxin] + 2 H(+) [RHEA:24825]
  isopentenyl diphosphate + 2 oxidized [2Fe-2S]-[ferredoxin] + H2O = (2E)-4-hydroxy-3-methylbut-2-enyl diphosphate + 2 reduced [2Fe-2S]-[ferredoxin] + 2 H(+) [RHEA:24488]
